Alternate Carbon Metabolism in Desulfosporosinus youngiae DSM 17734
Subsystem of EMBL GEMs Desulfosporosinus youngiae DSM 17734, a genome-scale metabolic model of Desulfosporosinus youngiae DSM 17734. It holds 67 reactions and 61 genes.
The model file names no subsystems; reactions are grouped by the subsystem or pathway that their identifiers have in BiGG, VMH, KEGG or MetaCyc, so a group may be only a fragment of its pathway.

1. 5-dehydro-D-gluconate reductase, EC 1.1.1.69
   5-Dehydro-D-gluconate + H+ + NADPH <=> D-Gluconate + NADP+  (cytosol)
   Genes: WP_007783078.1

2. Acetyl-CoA:acetoacetyl-CoA transferase, EC 2.8.3.8
   Acetoacetate + Acetyl-CoA => Acetoacetyl-CoA + Acetate  (cytosol)
   Genes: WP_007783069.1 and WP_042339621.1

3. Alcohol dehydrogenase (glycerol), EC 1.1.1.72
   D-Glyceraldehyde + H+ + NADH <=> Glycerol + NAD+  (cytosol)
   Genes: WP_007780620.1

4. Glycerol dehydrogenase, EC 1.1.1.6
   Glycerol + NAD+ => Dihydroxyacetone + H+ + NADH  (cytosol)
   Genes: WP_007785623.1

5. Alcohol dehydrogenase (butanol), EC 1.1.1, 1.1.1.-
   NAD+ + Butanol <=> Butanal + H+ + NADH  (cytosol)
   Genes: WP_007780620.1

6. Allantoate amidohydrolase, EC 3.5.3.9
   Allantoate + 2 H+ + 2 H2O => CO2 + 2 Ammonium + (-)-Ureidoglycolate  (cytosol)
   Genes: WP_007786026.1

7. Altronate hydrolase, EC 4.2.1.7
   D-Altronate => 2-Dehydro-3-deoxy-D-gluconate + H2O  (cytosol)
   Genes: WP_007781173.1

8. N-acetyl-D-mannosamine kinase, EC 2.7.1.60
   N-Acetyl-D-mannosamine + ATP => N-Acetyl-D-mannosamine 6-phosphate + ADP + H+  (cytosol)
   Genes: WP_007781176.1

9. N-acetylmannosamine 6-phosphate epimerase, EC 5.1.3.9
   N-Acetyl-D-mannosamine 6-phosphate <=> N-Acetyl-D-glucosamine 6-phosphate  (cytosol)

10. N-acetylglucosamine-6-phosphate deacetylase, EC 3.5.1.25
   N-Acetyl-D-glucosamine 6-phosphate + H2O => Acetate + D-Glucosamine 6-phosphate  (cytosol)
   Genes: WP_007784136.1

11. L-fucose isomerase, EC 5.3.1.3
   D Arabinose <=> D-Ribulose  (cytosol)
   Genes: WP_007784095.1

12. Arginine deiminase, EC 3.5.3.6
   L-Arginine + H2O => L-Citrulline + Ammonium  (cytosol)
   Genes: WP_007783197.1 or WP_007787623.1

13. Acetyl-CoA:butyrate-CoA transferase, EC 2.8.3.8
   Acetyl-CoA + Butyrate (n-C4:0) => Acetate + Butanoyl-CoA  (cytosol)
   Genes: WP_007783069.1 and WP_042339621.1

14. 3,5-cyclic-nucleotide phosphodiesterase
   H2O + Cyclic diguanosine monophosphate => H+ + 5-Phosphoguanylyl(3->5)guanosine  (cytosol)
   Genes: WP_007777855.1 or WP_007777865.1 or WP_007779956.1 or WP_007782660.1 or WP_007782841.1 or WP_007784658.1 or WP_007785461.1 or WP_007787220.1 or WP_083842139.1

15. Beta-fructofuranosidase, EC 3.2.1.26
   H2O + Sucrose 6-phosphate => D-Fructose + D-Glucose 6-phosphate  (cytosol)
   Genes: WP_007781033.1

16. Hexokinase (D-fructose:ATP), EC 2.7.1.4
   ATP + D-Fructose => ADP + D-Fructose 6-phosphate + H+  (cytosol)
   Genes: WP_007786071.1

17. Mannose-6-phosphate isomerase, EC 5.3.1.8
   D-Mannose 6-phosphate <=> D-Fructose 6-phosphate  (cytosol)
   Genes: WP_007778649.1 or WP_007783013.1

18. Phosphoglucomutase, EC 5.4.2.5
   D-Glucose 1-phosphate <=> D-Glucose 6-phosphate  (cytosol)
   Genes: WP_007778698.1 or WP_007787476.1

19. Formyl-CoA Transferase, EC 2.8.3.16
   Formyl-CoA + Oxalate <=> Formate + Oxalyl-CoA  (cytosol)
   Genes: WP_007783073.1

20. Glycerol-3-phosphate dehydrogenase (NADP), EC 1.1.1.94
   Glycerol 3-phosphate + NADP+ <=> Dihydroxyacetone phosphate + H+ + NADPH  (cytosol)
   Genes: WP_007780261.1

21. Tagatose-bisphosphate aldolase, EC 4.1.2.40
   D-Tagatose 1,6-biphosphate <=> Dihydroxyacetone phosphate + Glyceraldehyde 3-phosphate  (cytosol)

22. L-galactonate oxidoreductase, EC 1.1.1.
   L-Galactonate + NAD+ => H+ + NADH + D-Tagaturonate  (cytosol)
   Genes: WP_007783840.1

23. Tagaturonate reductase, EC 1.1.1.58
   D-Altronate + NAD+ <=> H+ + NADH + D-Tagaturonate  (cytosol)

24. Galactitol-1-phosphate dehydrogenase, EC 1.1.1.251, 1.1.1.
   Galactitol 1-phosphate + NAD+ <=> H+ + NADH + D-Tagatose 6-phosphate  (cytosol)

25. Phosphofructokinase, EC 2.7.1.56
   ATP + D-Tagatose 6-phosphate => ADP + H+ + D-Tagatose 1,6-biphosphate  (cytosol)
   Genes: WP_007784406.1

26. Hexokinase (D-mannose:ATP), EC 2.7.1.7
   ATP + D-Mannose => ADP + H+ + D-Mannose 6-phosphate  (cytosol)
   Genes: WP_007786071.1

27. Phosphomannomutase, EC 5.4.2.8
   D-Mannose 1-phosphate <=> D-Mannose 6-phosphate  (cytosol)
   Genes: WP_007778649.1 or WP_007784250.1

28. Hydroxypyruvate reductase (NADH), EC 1.1.1.81
   H+ + Hydroxypyruvate + NADH => (R)-Glycerate + NAD+  (cytosol)
   Genes: WP_007779431.1

29. Tartronate semialdehyde reductase, EC 1.1.1.60
   2-Hydroxy-3-oxopropanoate + H+ + NADH <=> (R)-Glycerate + NAD+  (cytosol)
   Genes: WP_007778741.1

30. Acetyl-CoA:hexanoate-CoA transferase, EC 2.8.3.8
   Acetyl-CoA + Hexanoate (n-C6:0) => Acetate + Hexanoyl-CoA (n-C6:0CoA)  (cytosol)
   Genes: WP_007783069.1 and WP_042339621.1

31. Ketoinositol reductase
   Myo-Inositol + NADP+ <=> H+ + NADPH + 2-Inosose  (cytosol)

32. Lacaldehyde reductase (S-propane-1,2-diol forming), EC 1.1.1.77
   H+ + L-Lactaldehyde + NADH <=> (S)-Propane-1,2-diol + NAD+  (cytosol)
   Genes: WP_007785289.1

33. Methylisocitrate lyase, EC 4.1.3.30
   Methylisocitrate <=> Pyruvate + Succinate  (cytosol)
   Genes: WP_007778751.1

34. 3-oxoacid CoA-transferase (Succinyl-CoA: 3-methylbutanoate)
   Succinyl-CoA + 3-Methylbutanoic acid <=> Succinate + Isovaleryl-CoA  (cytosol)
   Genes: WP_007783096.1 or WP_007785318.1

35. 4-methyl-2-oxopentaoate dehydrogenase (ferredoxin)
   4-Methyl-2-oxopentanoate + CoA + Ferredoxin (oxidized form 4:2) <=> CO2 + H+ + Isovaleryl-CoA + Ferredoxin (reduced form 4:2)  (cytosol)

36. Pyruvate synthase
   2-Oxobutanoate + CoA + Ferredoxin (oxidized form 4:2) <=> CO2 + H+ + Propanoyl-CoA + Ferredoxin (reduced form 4:2)  (cytosol)

37. 3-methyl-2-oxopentanoate dehydrogenase (ferredoxin)
   (S)-3-Methyl-2-oxopentanoate + CoA + Ferredoxin (oxidized form 4:2) <=> CO2 + H+ + 2-Methylbutanoyl-CoA + Ferredoxin (reduced form 4:2)  (cytosol)

38. 2-methylcitrate synthase, EC 2.3.3.5
   H2O + Oxaloacetate + Propanoyl-CoA => 2-Methylcitrate + CoA + H+  (cytosol)

39. Propanoyl-CoA: succinate CoA-transferase, EC 2.8.3.1
   Propanoyl-CoA + Succinate => Propionate (n-C3:0) + Succinyl-CoA  (cytosol)
   Genes: WP_007780221.1

40. Acetate-CoA ligase (ADP-forming), EC 6.2.1.13
   ATP + CoA + Propionate (n-C3:0) => ADP + Phosphate + Propanoyl-CoA  (cytosol)

41. Phosphate acetyltransferase, EC 2.3.1.8
   Phosphate + Propanoyl-CoA => CoA + Propanoyl phosphate  (cytosol)

42. Propionate kinase, EC 2.7.2.15
   ADP + Propanoyl phosphate <=> ATP + Propionate (n-C3:0)  (cytosol)
   Genes: WP_007786368.1

43. Methylmalonyl-CoA mutase, EC 5.4.99.2
   Succinyl-CoA => (R)-Methylmalonyl-CoA  (cytosol)
   Genes: WP_007783090.1 or (WP_007782346.1 and WP_007782348.1)

44. Methylmalonyl-CoA epimerase, EC 5.1.99.1
   (R)-Methylmalonyl-CoA <=> (S)-Methylmalonyl-CoA  (cytosol)
   Genes: WP_007786863.1

45. Methylmalonyl-CoA decarboxylase, EC 4.1.1.9
   H+ + (S)-Methylmalonyl-CoA => CO2 + Propanoyl-CoA  (cytosol)

46. 2-Oxobutanoate formate lyase, EC 2.3.1.54
   2-Oxobutanoate + CoA => Formate + Propanoyl-CoA  (cytosol)
   Genes: WP_007787274.1 and WP_007787279.1

47. 2-oxopent-4-enoate hydratase, EC 4.2.1.80
   H2O + 2-Oxopent-4-enoate => 4-Hydroxy-2-oxopentanoate  (cytosol)
   Genes: WP_007778200.1

48. 4-hydroxy-2-oxopentanoate aldolase, EC 4.1.3.39
   4-Hydroxy-2-oxopentanoate => Acetaldehyde + Pyruvate  (cytosol)
   Genes: WP_007778206.1

49. Aldehyde dehydrogenase (acetaldehyde, NAD), EC 1.2.1.5
   Acetaldehyde + H2O + NAD+ => Acetate + 2 H+ + NADH  (cytosol)
   Genes: WP_007783139.1 or WP_007785289.1

50. Phenylacetate-CoA ligase, EC 6.2.1.30
   ATP + CoA + Phenylacetic acid => AMP + Phenylacetyl-CoA + Diphosphate  (cytosol)
   Genes: WP_007780637.1 or WP_007786418.1

51. Phosphoglycolate phosphatase, EC 3.1.3.18
   2-Phosphoglycolate + H2O => Glycolate + Phosphate  (cytosol)
   Genes: WP_007779466.1 or WP_007780232.1

52. Glycolate oxidase
   Glycolate + Menaquinone 8 => Glyoxylate + Menaquinol 8  (cytosol)
   Genes: WP_007780178.1 and WP_007785209.1

53. Phosphopentomutase, EC 5.4.2, 5.4.2.2, 5.4.2.7
   Alpha-D-Ribose 1-phosphate <=> Alpha-D-Ribose 5-phosphate  (cytosol)
   Genes: WP_042338222.1

54. Phosphopentomutase 2 (deoxyribose), EC 5.4.2.7
   2-Deoxy-D-ribose 1-phosphate <=> 2-Deoxy-D-ribose 5-phosphate  (cytosol)
   Genes: WP_042338222.1

55. Deoxyribose-phosphate aldolase, EC 4.1.2.4
   2-Deoxy-D-ribose 5-phosphate => Acetaldehyde + Glyceraldehyde 3-phosphate  (cytosol)
   Genes: WP_007786748.1

56. Ribokinase, EC 2.7.1.15
   ATP + D-Ribose => ADP + H+ + Alpha-D-Ribose 5-phosphate  (cytosol)

57. Sucrose hydrolyzing enzyme, EC 3.2.1.48
   H2O + Sucrose => D-Fructose + D-Glucose  (cytosol)
   Genes: WP_007781033.1

58. Taurine dioxygenase, EC 1.14.11.17
   2-Oxoglutarate + O2 + Taurine => Aminoacetaldehyde + CO2 + H+ + Sulfite + Succinate  (cytosol)

59. UDPglucose 4-epimerase, EC 5.1.3.2
   UDPglucose <=> UDPgalactose  (cytosol)
   Genes: WP_007778647.1 or WP_007778676.1 or WP_007786897.1

60. Amylomaltase (maltotriose), EC 2.4.1.25
   Maltose + Maltotriose => D-Glucose + Maltotetraose  (cytosol)
   Genes: WP_007782944.1

61. Amylomaltase (maltotetraose), EC 2.4.1.25
   Maltose + Maltotetraose => D-Glucose + Maltopentaose  (cytosol)
   Genes: WP_007782944.1

62. Amylomaltase (maltopentaose), EC 2.4.1.25
   Maltose + Maltopentaose => D-Glucose + Maltohexaose  (cytosol)
   Genes: WP_007782944.1

63. Amylomaltase (maltohexaose), EC 2.4.1.25
   Maltose + Maltohexaose => D-Glucose + Maltoheptaose  (cytosol)
   Genes: WP_007782944.1

64. Maltodextrin phosphorylase (maltoheptaose), EC 2.4.1.1
   Maltoheptaose + Phosphate <=> D-Glucose 1-phosphate + Maltohexaose  (cytosol)

65. Maltodextrin phosphorylase (maltopentaose), EC 2.4.1.1
   Maltopentaose + Phosphate <=> D-Glucose 1-phosphate + Maltotetraose  (cytosol)

66. Maltodextrin phosphorylase (maltohexaose), EC 2.4.1.1
   Maltohexaose + Phosphate <=> D-Glucose 1-phosphate + Maltopentaose  (cytosol)

67. Maltodextrin glucosidase (maltotetraose)
   H2O + Maltotetraose => D-Glucose + Maltotriose  (cytosol)